L-lysine degradation via saccharopine pathway in Aquicella lusitana

Class: Amino-acid degradation. Proteins placed by automatic annotation (unreviewed entries).

Sub-pathway: glutaryl-CoA from L-lysine
Step 6 of 6: dihydrolipoyllysine-residue succinyltransferase (EC 2.3.1.61). Genes: C8D86_11361 (A0A370GGD8)
  N(6)-[(R)-dihydrolipoyl]-L-lysyl-[protein] + succinyl-CoA = N(6)-[(R)-S(8)-succinyldihydrolipoyl]-L-lysyl-[protein] + CoA [RHEA:15213]
